AMP biosynthesis via salvage pathway in Edaphosphingomonas laterariae

Class: Purine metabolism. Proteins placed by automatic annotation (unreviewed entries).

Sub-pathway: AMP from ADP
Step 1 of 1: adenylate kinase (EC 2.7.4.3). Genes: adk (SAMN06295912_1027, A0A239C6W4)
  AMP + ATP = 2 ADP [RHEA:12973]

Sub-pathway: AMP from adenine
Step 1 of 1: adenine phosphoribosyltransferase (EC 2.4.2.7). Genes: apt (SAMN06295912_103138, A0A239CZC0)
  AMP + diphosphate = 5-phospho-alpha-D-ribose 1-diphosphate + adenine [RHEA:16609]
